Organism: Cucumis sativus L.
Source: MapMan bin assignment (PLAZA 5.0)

Genes assigned to this bin (1):
- CsaV3_4G034160

MapMan bin: Protein homeostasis > ubiquitin-proteasome system > 26S proteasome > 19S regulatory particle > non-ATPase components > regulatory component RPN11
Identifier: 19.2.5.2.2.10
Parent bin: Protein homeostasis > ubiquitin-proteasome system > 26S proteasome > 19S regulatory particle > non-ATPase components
